UDP-N-acetyl-alpha-D-glucosamine biosynthesis in Candidatus Nitrosoglobus terrae

Class: Nucleotide-sugar biosynthesis. Proteins placed by automatic annotation (unreviewed entries).

Sub-pathway: UDP-N-acetyl-alpha-D-glucosamine from N-acetyl-alpha-D-glucosamine 1-phosphate
Step 1 of 1: UDP-N-acetylglucosamine diphosphorylase (EC 2.7.7.23); glucosamine-1-phosphate N-acetyltransferase (EC 2.3.1.157). Genes: glmU (TAO_1823, A0A1Q2SQ01)
  N-acetyl-alpha-D-glucosamine 1-phosphate + UTP + H(+) = UDP-N-acetyl-alpha-D-glucosamine + diphosphate [RHEA:13509]
  alpha-D-glucosamine 1-phosphate + acetyl-CoA = N-acetyl-alpha-D-glucosamine 1-phosphate + CoA + H(+) [RHEA:13725]
